Lipoprotein biosynthesis (diacylglyceryl transfer) in Sporomusa termitida

Class: Protein modification. Proteins placed by automatic annotation (unreviewed entries).

Member: phosphatidylglycerol--prolipoprotein diacylglyceryl transferase (EC 2.5.1.145). Genes: lgt (SPTER_14860, A0A517DS43)
  L-cysteinyl-[prolipoprotein] + a 1,2-diacyl-sn-glycero-3-phospho-(1'-sn-glycerol) = an S-1,2-diacyl-sn-glyceryl-L-cysteinyl-[prolipoprotein] + sn-glycerol 1-phosphate + H(+) [RHEA:56712]
